Pathway: Selenocompound metabolism - Gimesia maris
KEGG pathway gmr00450
Organism: Gimesia maris (Prokaryotes > Bacteria > Planctomycetota > Gimesia)
Derived from the reference map by orthology, which does not show that the pathway is active here.
Class: Metabolism > Metabolism of other amino acids

## Reactions
- L-Selenocysteine => L-Alanine + Hydrogen selenide. L-Selenocysteine + Reduced acceptor <=> Hydrogen selenide + L-Alanine + Acceptor (R03599, EC 4.4.1.16). Catalysed by cysteine desulfurase / selenocysteine lyase: csd_1 (GmarT_44030), csd_2 (GmarT_50610), csd_3 (GmarT_53520).
- Selenate => Adenylyl selenate. ATP + Selenate <=> Diphosphate + Adenylyl selenate (R04929, EC 2.7.7.4). Catalysed by sulfate adenylyltransferase: sat (GmarT_35370).
- Selenohomocysteine => L-Selenomethionine. Selenohomocysteine + 5-Methyltetrahydropteroyltri-L-glutamate <=> L-Selenomethionine + Tetrahydropteroyltri-L-glutamate (R09365, EC 2.1.1.13, 2.1.1.14). Catalysed by 5-methyltetrahydrofolate--homocysteine methyltransferase: metH (GmarT_31390); 5-methyltetrahydropteroyltriglutamate--homocysteine methyltransferase: metE (GmarT_08430).
- L-Selenomethionine => Selenomethionyl-tRNA(Met). ATP + L-Selenomethionine + tRNA(Met) <=> AMP + Diphosphate + Selenomethionyl-tRNA(Met) (R04773, EC 6.1.1.10). Catalysed by methionyl-tRNA synthetase: metG (GmarT_57750).
- Selenite => Hydrogen selenide. Hydrogen selenide + 3 NADP+ + 3 H2O <=> Selenite + 3 NADPH + 5 H+ (R03596, EC 1.8.1.9). Catalysed by thioredoxin reductase (NADPH): trxB (GmarT_24140).
- Methylselenic acid => Methaneselenol. 2 NADPH + 2 H+ + Methylselenic acid <=> 2 NADP+ + 2 H2O + Methaneselenol (R09372, EC 1.8.1.9). Catalysed by thioredoxin reductase (NADPH): trxB.
